# Protein export - Blastomonas sp. RAC04
KEGG pathway blas03060
Organism: Blastomonas sp. RAC04 (Prokaryotes > Bacteria > Alphaproteobacteria > Blastomonas)
Derived from the reference map by orthology, which does not show that the pathway is active here.
Class: Genetic Information Processing > Folding, sorting and degradation

## Genes
  secY (BSY18_1899): preprotein translocase, SecY subunit [K03076]
  secE (BSY18_3009): preprotein translocase, SecE subunit [K03073]
  secG (BSY18_610): preprotein translocase, SecG subunit [K03075]
  secD (BSY18_1949): export membrane protein SecD [K03072]
  secF (BSY18_1950): export membrane protein SecF [K03074]
  yajC (BSY18_1948): preprotein translocase, YajC subunit [K03210]
  yidC (BSY18_2775): membrane protein insertase [K03217]
  secA (BSY18_1211): preprotein translocase, SecA subunit [K03070; EC 7.4.2.8]
  BSY18_2188: pretranslocase subunit SecB family protein [K03071]
  ffh (BSY18_272): signal recognition particle protein [K03106; EC 3.6.5.4]
  ftsY (BSY18_268): signal recognition particle-docking protein FtsY [K03110]
  tatA (BSY18_2111): twin arginine-targeting translocase, TatA/E family protein [K03116]
  tatB (BSY18_2110): twin arginine-targeting protein translocase TatB [K03117]
  tatC (BSY18_2109): twin arginine-targeting protein translocase TatC [K03118]
  lepB (BSY18_1001): signal peptidase I [K03100; EC 3.4.21.89]
  lepB (BSY18_517): signal peptidase I [K03100; EC 3.4.21.89]
  lspA (BSY18_1395): signal peptidase II [K03101; EC 3.4.23.36]
